Purine metabolism in unclassified Blautia (metagenomic species pangenome msp_1851)
Subsystem of Gut microbiome atlas model msp_1851, a genome-scale metabolic model of unclassified Blautia (metagenomic species pangenome msp_1851). It holds 62 reactions.
The model file names no subsystems; reactions are grouped by the subsystem or pathway that their identifiers have in BiGG, VMH, KEGG or MetaCyc, so a group may be only a fragment of its pathway.

reaction | equation | compartment | EC | gene rule | PMID
rxn00062: ATP phosphohydrolase (protein-secreting) | H2O + ATP => ADP + Phosphate + H+ | cytosol | 3.6.1.3, 3.6.1.5, 3.6.1.8, 3.6.1.15, 3.6.3.1, 3.6.3.2, 3.6.3.3, 3.6.3.4, 3.6.3.5, 3.6.3.6, 3.6.3.7, 3.6.3.8, 3.6.3.9, 3.6.3.10, 3.6.3.11, 3.6.3.12, 3.6.3.14, 3.6.3.15, 3.6.3.16, 3.6.3.17, 3.6.3.18, 3.6.3.19, 3.6.3.20, 3.6.3.21, 3.6.3.22, 3.6.3.23, 3.6.3.24, 3.6.3.25, 3.6.3.26, 3.6.3.27, 3.6.3.28, 3.6.3.29, 3.6.3.30, 3.6.3.31, 3.6.3.32, 3.6.3.33, 3.6.3.34, 3.6.3.35, 3.6.3.36, 3.6.3.37, 3.6.3.38, 3.6.3.39, 3.6.3.40, 3.6.3.41, 3.6.3.42, 3.6.3.43, 3.6.3.44, 3.6.3.46, 3.6.3.47, 3.6.3.48, 3.6.3.49, 3.6.3.50, 3.6.3.51, 3.6.3.52, 3.6.3.53, 3.6.4.1, 3.6.4.2, 3.6.4.3, 3.6.4.4, 3.6.4.5, 3.6.4.6, 3.6.4.7, 3.6.4.8, 3.6.4.9, 3.6.4.10, 3.6.4.11, 3.6.1.- | - | -
rxn00065: ATP pyrophosphate-lyase (cyclizing) | ATP => PPi + cAMP | cytosol | 4.6.1.1 | - | -
rxn00097: ATP:AMP phosphotransferase | ATP + AMP <=> 2 ADP | cytosol | 2.7.4.3 | - | -
rxn00131: AMP phosphoribohydrolase | H2O + AMP <=> ribose-5-phosphate + Adenine | cytosol | 3.2.2.4 | - | -
rxn00139: AMP:pyrophosphate phosphoribosyltransferase | PRPP + Adenine => PPi + AMP | cytosol | 2.4.2.7, 2.4.2.8 | - | -
rxn01138: Adenosine:orthophosphate ribosyltransferase | Phosphate + H+ + Adenosine <=> Adenine + Ribose 1-phosphate | cytosol | 2.4.2.1 | - | -
rxn01859: Deoxyadenosine:orthophosphate ribosyltransferase | Phosphate + H+ + Deoxyadenosine <=> Adenine + deoxyribose-1-phosphate | cytosol | 2.4.2.1, 2.4.2.4 | - | -
rxn01446: Deoxyguanosine:orthophosphate ribosyltransferase | Phosphate + H+ + Deoxyguanosine <=> Guanine + deoxyribose-1-phosphate | cytosol | 2.4.2.1, 2.4.2.4 | - | -
rxn00915: GMP:pyrophosphate phosphoribosyltransferase | PRPP + Guanine => PPi + GMP | cytosol | 2.4.2.7, 2.4.2.8, 2.4.2.22 | - | -
rxn00239: ATP:(d)GMP phosphotransferase | ATP + GMP <=> ADP + GDP | cytosol | 2.7.4.8 | - | -
rxn00913: Guanosine 5'-monophosphate phosphohydrolase | H2O + GMP => Phosphate + H+ + Guanosine | cytosol | 3.1.3.5, 3.1.3.5 | - | -
rxn01548: guanosine:orthophosphate ribosyltransferase | Phosphate + H+ + Guanosine <=> Guanine + Ribose 1-phosphate | cytosol | 2.4.2.1, 2.4.2.15 | - | -
rxn01225: Guanine aminohydrolase | H2O + H+ + Guanine => NH3 + XAN | cytosol | 3.5.4.3 | - | -
rxn01297: Xanthine:NAD+ oxidoreductase | H2O + NAD + HYXN <=> NADH + H+ + XAN | cytosol | 1.17.1.4, 1.1.1.204 | - | -
rxn01522: xanthine:NAD+ oxidoreductase | H2O + NAD + XAN => NADH + H+ + Urate | cytosol | 1.17.1.4, 1.1.1.204 | - | -
rxn01544: XMP:pyrophosphate phosphoribosyltransferase | PRPP + XAN => PPi + XMP | cytosol | 2.4.2.22, 2.4.2.8 | - | -
rxn00834: IMP:NAD+ oxidoreductase | H2O + NAD + IMP <=> NADH + H+ + XMP | cytosol | 1.1.1.205 | - | -
rxn00916: Xanthosine-5'-phosphate:ammonia ligase (AMP-forming) | ATP + NH3 + XMP <=> PPi + AMP + H+ + GMP | cytosol | 6.3.4.1, 6.3.5.2 | - | -
rxn00917: Xanthosine-5'-phosphate:L-glutamine amido-ligase (AMP-forming) | H2O + ATP + L-Glutamine + XMP => PPi + AMP + L-Glutamate + H+ + GMP | cytosol | 6.3.5.2 | - | -
rxn01961: Xanthosine 5'-phosphate phosphohydrolase | H2O + XMP => Phosphate + H+ + Xanthosine | cytosol | 3.1.3.5, 3.1.3.5 | - | -
rxn01649: Xanthosine:orthophosphate ribosyltransferase | Phosphate + H+ + Xanthosine <=> XAN + Ribose 1-phosphate | cytosol | 2.4.2.1 | - | -
rxn01358: inosine:orthophosphate ribosyltransferase | Phosphate + H+ + Inosine <=> HYXN + Ribose 1-phosphate | cytosol | 2.4.2.1, 2.4.2.15 | - | -
rxn01985: Deoxyinosine:orthophosphate ribosyltransferase | Phosphate + H+ + Deoxyinosine <=> HYXN + deoxyribose-1-phosphate | cytosol | 2.4.2.1, 2.4.2.4 | - | -
rxn00132: Adenosine 5'-monophosphate phosphohydrolase | H2O + AMP => Phosphate + H+ + Adenosine | cytosol | 3.1.3.5, 3.1.3.5 | - | -
rxn01137: Adenosine aminohydrolase | H2O + H+ + Adenosine => NH3 + Inosine | cytosol | 3.5.4.4 | - | -
rxn00133: P1,P4-Bis(5'-adenosyl) tetraphosphate nucleotidohydrolase | H2O + AppppA => ATP + AMP | cytosol | 3.6.1.17 | - | -
rxn00301: Guanosine 5'-triphosphate pyrophosphohydrolase | H2O + GTP => PPi + GMP | cytosol | 3.6.1.8, 3.6.1.19 | - | -
rxn00303: ATP:GTP 3'-pyrophosphotransferase | ATP + GTP => AMP + Guanosine 5'-triphosphate,3'-diphosphate | cytosol | 2.7.6.5 | - | -
rxn02449: Guanosine 3'-diphosphate 5'-triphosphate 5'-phosphohydrolase | H2O + Guanosine 5'-triphosphate,3'-diphosphate => Phosphate + H+ + Guanosine 3',5'-bis(diphosphate) | cytosol | 3.6.1.11, 3.6.1.40 | - | -
rxn00304: GTP:pyruvate O2-phosphotransferase | GDP + Phosphoenolpyruvate => Pyruvate + GTP | cytosol | 2.7.1.40 | - | -
rxn00307: GTP pyrophosphate-lyase (cyclizing) | GTP => PPi + cGMP | cytosol | 4.6.1.1, 4.6.1.2 | - | -
rxn00514: Inosine 5'-triphosphate pyrophosphohydrolase | H2O + ITP => PPi + IMP | cytosol | 3.6.1.8, 3.6.1.19 | - | -
rxn00831: Inosine 5'-monophosphate phosphohydrolase | H2O + IMP => Phosphate + H+ + Inosine | cytosol | 3.1.3.5, 3.1.3.5 | - | -
rxn00832: IMP 1,2-hydrolase (decyclizing) | H2O + IMP <=> FAICAR | cytosol | 3.5.4.10 | - | -
rxn00838: IMP:L-aspartate ligase (GDP-forming) | GTP + L-Aspartate + IMP <=> Phosphate + GDP + 2 H+ + Adenylosuccinate | cytosol | 6.3.4.4 | - | -
rxn00562: (-)-Ureidoglycolate urea-lyase | Ureidoglycolate => Glyoxalate + Urea | cytosol | 4.3.2.3 | - | -
rxn00101: Urea amidohydrolase | H2O + 2 H+ + Urea => CO2 + 2 NH3 | cytosol | 3.5.1.5 | - | -
rxn00775: ADPribose ribophosphohydrolase | H2O + ADPribose => AMP + ribose-5-phosphate | cytosol | 3.6.1.13 | - | -
rxn00790: 5-Phosphoribosylamine:pyrophosphate phosphoribosyltransferase | H2O + L-Glutamine + PRPP => PPi + L-Glutamate + 5-Phosphoribosylamine | cytosol | 2.4.2.14 | - | -
rxn02895: 5-Phospho-D-ribosylamine:glycine ligase (ADP-forming) | ATP + Glycine + 5-Phosphoribosylamine => ADP + Phosphate + H+ + GAR | cytosol | 6.3.4.13 | - | -
rxn03004: 10-Formyltetrahydrofolate:5'-phosphoribosylglycinamide | 10-Formyltetrahydrofolate + GAR => H+ + Tetrahydrofolate + N-Formyl-GAR | cytosol | 2.1.2.2 | - | -
rxn03084: 5'-Phosphoribosylformylglycinamide:L-glutamine amido-ligase | H2O + ATP + L-Glutamine + N-Formyl-GAR => ADP + Phosphate + L-Glutamate + H+ + 5'-Phosphoribosylformylglycinamidine | cytosol | 6.3.5.3 | - | -
rxn02937: 2-(Formamido)-N1-(5-phosphoribosyl)acetamidine cyclo-ligase | ATP + 5'-Phosphoribosylformylglycinamidine <=> ADP + Phosphate + H+ + AIR | cytosol | 6.3.3.1 | - | -
rxn00918: P1,P4-Bis(5'-nucleosyl)-tetraphosphate nucleotidohydrolase | H2O + GppppG => GTP + GMP | cytosol | 3.6.1.17 | - | -
rxn01858: Deoxyadenosine aminohydrolase | H2O + H+ + Deoxyadenosine => NH3 + Deoxyinosine | cytosol | 3.5.4.4 | - | -
rxn02020: P1,P4-Bis(5'-nucleosyl)-tetraphosphate nucleotidohydrolase | H2O + XppppX => XMP + XTP | cytosol | 3.6.1.17 | - | -
rxn01962: XTP pyrophosphohydrolase | H2O + XTP => PPi + XMP | cytosol | 3.6.1.19 | - | -
rxn02518: 2'-Deoxyinosine-5'-triphosphate pyrophosphohydrolase | H2O + dITP => PPi + dIMP | cytosol | 3.6.1.19 | - | -
rxn02521: 2',3'-Cyclic AMP 3'-nucleotidohydrolase | H2O + 2',3'-Cyclic AMP => 3'-AMP | cytosol | 3.1.4.16 | - | -
rxn01139: 3'-Adenosine monophosphate phosphohydrolase | H2O + 3'-AMP => Phosphate + H+ + Adenosine | cytosol | 3.1.3.6 | - | -
rxn03039: 1-(5'-Phosphoribosyl)-5-amino-4-imidazolecarboxamide:pyrophosphate | PRPP + 5-Amino-4-imidazolecarboxyamide => PPi + AICAR | cytosol | 2.4.2.7 | - | -
rxn03137: 10-Formyltetrahydrofolate:5'-phosphoribosyl-5-amino-4- | 10-Formyltetrahydrofolate + AICAR => Tetrahydrofolate + FAICAR | cytosol | 2.1.2.3 | - | -
rxn03147: 1-(5-Phosphoribosyl)-5-amino-4-carboxyimidazole:L-aspartate ligase | ATP + L-Aspartate + 5'-Phosphoribosyl-4-carboxy-5-aminoimidazole => ADP + Phosphate + 2 H+ + SAICAR | cytosol | 6.3.2.6 | - | -
rxn03483: 2',3'-Cyclic GMP 3'-nucleotidohydrolase | H2O + 2',3'-Cyclic GMP => Gp | cytosol | 3.1.4.16 | - | -
rxn01549: Guanosine 3'-phosphate phosphohydrolase | H2O + Gp => Phosphate + H+ + Guanosine | cytosol | 3.1.3.6 | - | -
rxn05115: 5-carboxyamino-1-(5-phospho-D-ribosyl)imidazole carboxymutase | 5'-Phosphoribosyl-4-carboxy-5-aminoimidazole => H+ + 5-phosphoribosyl-5-carboxyaminoimidazole | cytosol | 5.4.99.18 | - | -
rxn05233: Ribonucleotide reductase: GDP | GDP + trdrd => H2O + dGDP + trdox | cytosol | 1.17.4.1 | - | -
rxn01354: dATP:pyruvate O2-phosphotransferase | Phosphoenolpyruvate + dGDP => Pyruvate + dGTP | cytosol | 2.7.1.40 | - | -
rxn01351: 2'-Deoxyguanosine 5'-triphosphate pyrophosphohydrolase | H2O + dGTP => PPi + dGMP | cytosol | 3.6.1.19 | - | -
rxn01445: 2'-Deoxyguanosine 5'-monophosphate phosphohydrolase | H2O + dGMP => Phosphate + H+ + Deoxyguanosine | cytosol | 3.1.3.5, 3.1.3.5 | - | -
rxn01352: dGTP triphosphohydrolase | H+ + Deoxyguanosine + Triphosphate => H2O + dGTP | cytosol | 3.1.5.1 | - | -
rxn01509: ATP:(d)GMP phosphotransferase | ATP + dGMP <=> ADP + dGDP | cytosol | 2.7.4.12, 2.7.4.8 | - | -